Pathway: Ubiquinone and other terpenoid-quinone biosynthesis - Coffea arabica (coffee)
KEGG pathway carb00130
Organism: Coffea arabica (coffee) (Eukaryotes > Plants > Eudicots > Madder family)
Genes are placed on KEGG's reference pathway by orthology. The organism may not use every step.
Only part of this genome's gene assignments is listed here.
Class: Metabolism > Metabolism of cofactors and vitamins

Ubiquinone (UQ), also called coenzyme Q, and plastoquinone (PQ) are electron carriers in oxidative phosphorylation and photosynthesis, respectively. The quinoid nucleus of ubiquinone is derived from the shikimate pathway; 4-hydroxybenzoate is directly formed from chorismate in bacteria, while it can be formed from either chorismate or tyrosine in yeast. The following biosynthesis of terpenoid moiety involves reactions of prenylation, decarboxylation, and three hydroxylations alternating with three methylations. The order of these reactions are somewhat different between bacteria and yeast. Phylloquinone (vitamin K1), menaquinone (vitamin K2), and tocopherol (vitamin E) are fat-soluble vitamins. Phylloquinone is a compound present in all photosynthetic plants serving as a cofactor for photosystem I-mediated electron transport. Menaquinone is an obligatory component of the electron-transfer pathway in bacteria.

## Phylloquinone biosynthesis, chorismate (+ phytyl-PP) => phylloquinol (module M00932, complete in this genome)
Step 1: Chorismate <=> Isochorismate (R01717, EC 5.4.4.2). Catalysed by menaquinone-specific isochorismate synthase: 113741375; isochorismate synthase / 2-succinyl-5-enolpyruvyl-6-hydroxy-3-cyclohexene-1-carboxylate synthase / 2-succinyl-6-hydroxy-2,4-cyclohexadiene-1-carboxylate synthase / o-succinylbenzoate synthase: 113716228, 113716230, 140004547.
Step 2: Isochorismate => 2-Succinyl-5-enolpyruvyl-6-hydroxy-3-cyclohexene-1-carboxylate. Isochorismate + 2-Oxoglutarate <=> 2-Succinyl-5-enolpyruvyl-6-hydroxy-3-cyclohexene-1-carboxylate + CO2 (R08165, EC 2.2.1.9). Catalysed by isochorismate synthase / 2-succinyl-5-enolpyruvyl-6-hydroxy-3-cyclohexene-1-carboxylate synthase / 2-succinyl-6-hydroxy-2,4-cyclohexadiene-1-carboxylate synthase / o-succinylbenzoate synthase: 113716228, 113716230, 140004547.
Step 3: 2-Succinyl-5-enolpyruvyl-6-hydroxy-3-cyclohexene-1-carboxylate => (1R,6R)-6-Hydroxy-2-succinylcyclohexa-2,4-diene-1-carboxylate. 2-Succinyl-5-enolpyruvyl-6-hydroxy-3-cyclohexene-1-carboxylate <=> (1R,6R)-6-Hydroxy-2-succinylcyclohexa-2,4-diene-1-carboxylate + Pyruvate (R08166, EC 4.2.99.20). Catalysed by isochorismate synthase / 2-succinyl-5-enolpyruvyl-6-hydroxy-3-cyclohexene-1-carboxylate synthase / 2-succinyl-6-hydroxy-2,4-cyclohexadiene-1-carboxylate synthase / o-succinylbenzoate synthase: 113716228, 113716230, 140004547.
Step 4: (1R,6R)-6-Hydroxy-2-succinylcyclohexa-2,4-diene-1-carboxylate => 2-Succinylbenzoate. 2-Succinylbenzoate + H2O <=> (1R,6R)-6-Hydroxy-2-succinylcyclohexa-2,4-diene-1-carboxylate (R04031, EC 4.2.1.113). Catalysed by isochorismate synthase / 2-succinyl-5-enolpyruvyl-6-hydroxy-3-cyclohexene-1-carboxylate synthase / 2-succinyl-6-hydroxy-2,4-cyclohexadiene-1-carboxylate synthase / o-succinylbenzoate synthase: 113716228, 113716230, 140004547.
Step 5: 2-Succinylbenzoate => 2-Succinylbenzoyl-CoA. ATP + 2-Succinylbenzoate + CoA <=> AMP + Diphosphate + 2-Succinylbenzoyl-CoA (R04030, EC 6.2.1.26). Catalysed by o-succinylbenzoate---CoA ligase: 113709104, 140014839.
Step 6: 2-Succinylbenzoyl-CoA <=> 1,4-Dihydroxy-2-naphthoyl-CoA. Reaction R07263.
Step 7: 1,4-Dihydroxy-2-naphthoyl-CoA => 1,4-Dihydroxy-2-naphthoate. 1,4-Dihydroxy-2-naphthoyl-CoA + H2O <=> 1,4-Dihydroxy-2-naphthoate + CoA (R07262, EC 3.1.2.28). Catalysed by 1,4-dihydroxy-2-naphthoyl-CoA hydrolase: 113702670.
Step 8: 1,4-Dihydroxy-2-naphthoate => 2-Carboxy-1,4-naphthoquinone. Reaction R12254.
Step 9: 2-Carboxy-1,4-naphthoquinone + Phytyl diphosphate => 2-Phytyl-1,4-naphthoquinone. Phytyl diphosphate + 2-Carboxy-1,4-naphthoquinone <=> 2-Phytyl-1,4-naphthoquinone + Diphosphate + CO2 (R12255, EC 2.5.1.130). Catalysed by 2-carboxy-1,4-naphthoquinone phytyltransferase: 113731629.
Step 10: 2-Phytyl-1,4-naphthoquinone => Demethylphylloquinol. Reaction R11061.
Step 11: Demethylphylloquinol => Phylloquinol. Reaction R04994.

## Further reactions
* 3-Methoxy-4-hydroxy-5-polyprenylbenzoate => 2-Polyprenyl-6-methoxyphenol. 3-Methoxy-4-hydroxy-5-polyprenylbenzoate <=> 2-Polyprenyl-6-methoxyphenol + CO2 (R08772, EC 4.1.1.130). Catalysed by 4-hydroxy-3-methoxy-5-polyprenylbenzoate decarboxylase: 113694195.
* 4-Coumarate => p-Coumaroyl-CoA. ATP + 4-Coumarate + CoA <=> AMP + Diphosphate + p-Coumaroyl-CoA (R01616, EC 6.2.1.12). Catalysed by 4-coumarate--CoA ligase: 113699430, 113739808.

## Modules complete in this genome
* Phylloquinone biosynthesis, chorismate (+ phytyl-PP) => phylloquinol (M00932)
